# RNA processing > organelle machinery > pre-RNA splicing > mitochondrial RNA splicing > CFM-type splicing factor families > splicing factor (CFM9)

Organism: Spirodela polyrhiza
Source: MapMan bin assignment (MapMan store resource 545)

Genes assigned to this bin (1):
- spipo8g0007300

Identifier: 16.6.1.2.20.1
Parent bin: RNA processing > organelle machinery > pre-RNA splicing > mitochondrial RNA splicing > CFM-type splicing factor families
